Isopentenyl diphosphate biosynthesis via DXP pathway in Okeania hirsuta

Class: Isoprenoid biosynthesis. Proteins placed by automatic annotation (unreviewed entries).

Sub-pathway: isopentenyl diphosphate from 1-deoxy-D-xylulose 5-phosphate
Step 1 of 6: 1-deoxy-D-xylulose-5-phosphate reductoisomerase (EC 1.1.1.267). Genes: dxr (D5R40_13115, A0A3N6PIW5)
  2-C-methyl-D-erythritol 4-phosphate + NADP(+) = 1-deoxy-D-xylulose 5-phosphate + NADPH + H(+) [RHEA:13717]
Step 2 of 6: 2-C-methyl-D-erythritol 4-phosphate cytidylyltransferase (EC 2.7.7.60). Genes: ispD (D5R40_01680, A0A3N6RZK1)
  2-C-methyl-D-erythritol 4-phosphate + CTP + H(+) = 4-CDP-2-C-methyl-D-erythritol + diphosphate [RHEA:13429]
Step 3 of 6: 4-(cytidine 5'-diphospho)-2-C-methyl-D-erythritol kinase (EC 2.7.1.148). Genes: ispE (D5R40_13320, A0A3N6NR51)
  4-CDP-2-C-methyl-D-erythritol + ATP = 4-CDP-2-C-methyl-D-erythritol 2-phosphate + ADP + H(+) [RHEA:18437]
Step 4 of 6: 2-C-methyl-D-erythritol 2,4-cyclodiphosphate synthase (EC 4.6.1.12). Genes: ispF (D5R40_20030, A0A3N6N6G5)
  4-CDP-2-C-methyl-D-erythritol 2-phosphate = 2-C-methyl-D-erythritol 2,4-cyclic diphosphate + CMP [RHEA:23864]
Step 5 of 6: (E)-4-hydroxy-3-methylbut-2-enyl-diphosphate synthase (ferredoxin) (EC 1.17.7.1). Genes: ispG (D5R40_21130, A0A3N6RJC2)
  (2E)-4-hydroxy-3-methylbut-2-enyl diphosphate + 2 oxidized [2Fe-2S]-[ferredoxin] + H2O = 2-C-methyl-D-erythritol 2,4-cyclic diphosphate + 2 reduced [2Fe-2S]-[ferredoxin] + H(+) [RHEA:26119]
Step 6 of 6: 4-hydroxy-3-methylbut-2-enyl diphosphate reductase (EC 1.17.7.4). Genes: ispH (D5R40_09805, A0A3N6PN89)
  dimethylallyl diphosphate + 2 oxidized [2Fe-2S]-[ferredoxin] + H2O = (2E)-4-hydroxy-3-methylbut-2-enyl diphosphate + 2 reduced [2Fe-2S]-[ferredoxin] + 2 H(+) [RHEA:24825]
  isopentenyl diphosphate + 2 oxidized [2Fe-2S]-[ferredoxin] + H2O = (2E)-4-hydroxy-3-methylbut-2-enyl diphosphate + 2 reduced [2Fe-2S]-[ferredoxin] + 2 H(+) [RHEA:24488]
